Organism: Ramlibacter tataouinensis TTB310. Proteins placed by automatic annotation (unreviewed entries).

Sub-pathway: L-ornithine and urea from L-arginine
Step 1 of 1: arginase (EC 3.5.3.1). Genes: Rta_04320 (F5Y5Z9)
  L-arginine + H2O = urea + L-ornithine [RHEA:20569]

Pathway: urea cycle (nitrogen metabolism) in Ramlibacter tataouinensis TTB310.
